Organism: Homo sapiens
Evidence: text mining, prediction, high-throughput screens or automatic expansion of pathway diagrams; not curated as such by hand

Text-mined or predicted regulation:
1. EGF (Pro-epidermal growth factor) acts on [this gene product] [BEL-Large-Corpus; PMID 17081983]
2. PRKCB (Protein kinase C beta type) acts on [this gene product] [NetworKIN; PMID 17570479]
3. HSF1 (Heat shock factor protein 1) induces transcription of [this gene product] [ENCODE-proximal, ExTRI, HOCOMOCO, ReMap, DoRothEA confidence C; PMID 15221402, 20185824, 20817212, 21932106, 24384723]
4. AHR (Aryl hydrocarbon receptor) induces transcription of [this gene product] [ExTRI; PMID 18805402, 2153080]
5. CEBPD (CCAAT/enhancer-binding protein delta) induces transcription of [this gene product] [GEREDB; PMID 9003407]
6. DDIT3 (DNA damage-inducible transcript 3 protein) induces transcription of [this gene product] [ExTRI; PMID 21873270]
7. DDIT3 (DDIT3 upstream open reading frame protein) induces transcription of [this gene product] [ExTRI; PMID 21873270]
8. HIF1A (Hypoxia-inducible factor 1-alpha) induces transcription of [this gene product] [ExTRI; PMID 8816435]
9. HOPX (Homeodomain-only protein) induces transcription of [this gene product] [ExTRI; PMID 24556685]
10. MYC (Myc proto-oncogene protein) induces transcription of [this gene product] [ENCODE-proximal, TFactS, DoRothEA confidence D; PMID 11983916]
11. NFKB1 complex induces transcription of [this gene product] [ExTRI; PMID 17724475]
12. NFKB1+NFKB2 complex induces transcription of [this gene product] [ExTRI; PMID 17724475]
13. NFKB1+REL complex induces transcription of [this gene product] [ExTRI; PMID 17724475]
14. NFKB1+RELA complex induces transcription of [this gene product] [ExTRI; PMID 17724475]
15. NFKB1+RELB complex induces transcription of [this gene product] [ExTRI; PMID 17724475]
16. NFKB2 complex induces transcription of [this gene product] [ExTRI; PMID 17724475]
17. NFKB2+REL complex induces transcription of [this gene product] [ExTRI; PMID 17724475]
18. NFKB2+RELA complex induces transcription of [this gene product] [ExTRI; PMID 17724475]
19. NFKB2+RELB complex induces transcription of [this gene product] [ExTRI; PMID 17724475]
20. REL complex induces transcription of [this gene product] [ExTRI; PMID 17724475]
21. RELA complex induces transcription of [this gene product] [ExTRI; PMID 17724475]
22. RELA+RELB complex induces transcription of [this gene product] [ExTRI; PMID 17724475]
23. RELB complex induces transcription of [this gene product] [ExTRI; PMID 17724475]
24. REL+RELA complex induces transcription of [this gene product] [ExTRI; PMID 17724475]
25. REL+RELB complex induces transcription of [this gene product] [ExTRI; PMID 17724475]
26. RXRA (Retinoic acid receptor RXR-alpha) represses transcription of [this gene product] [GEREDB; PMID 12903442]
27. VDR (Vitamin D3 receptor) represses transcription of [this gene product] [GEREDB; PMID 12903442]
28. Transcription factors without a cited paper, each regulates transcription of [this gene product]: BACH1, CXXC4, ETV4, HBP1, HMGN3, IRF2, KLF1, SP4, SREBF1, SRF, TCF7, TGIF2, ZBTB33, ZHX2 [ReMap, DoRothEA confidence D]; BCL3, CCNT2, EP300, GTF2B, JUN, JUND, MAX, POU2F2, PPARGC1A, SIN3A, SMARCA4, SMARCB1, TAF1, TBP, TCF12 [ENCODE-proximal]; CTCF, ESR1, ETS1, FOXP1, GATA2, TFAP2C, ZNF263 [PAZAR, DoRothEA confidence D]; EGR1 [ENCODE-proximal, PAZAR, ReMap, DoRothEA confidence B]
29. Phosphorylation at Ser48 by CSNK2A1 [PhosphoNetworks]
30. Phosphorylation at Thr60 by CSNK2A1 [PhosphoNetworks]
31. Phosphorylation at Ser261 by EGF [BEL-Large-Corpus; PMID 17081983]; CSNK2A1 [PhosphoNetworks]
32. Phosphorylation at Thr297 by CSNK2A1 [PhosphoNetworks]

Target: HSP90AB1
Identifier: P08238
Protein name: Heat shock protein HSP 90-beta